# Solute transport > carrier-mediated transport > MFS superfamily > anion transporter (Fabaceae-N70)

Organism: Physcomitrium patens
Source: MapMan bin assignment (PLAZA 5.0)

Genes assigned to this bin (17):
LOC112273097, LOC112273227, LOC112273573, LOC112273686, LOC112275220, LOC112275741, LOC112279662, LOC112286470, LOC112287223, LOC112289821, LOC112290897, LOC112292325, LOC112292834, LOC112295441, LOC112296030, Pp3c14_2610, Pp3c14_2614

Identifier: 24.2.2.16
Parent bin: Solute transport > carrier-mediated transport > MFS superfamily
